Metabolic network rhea_RAT of Rattus norvegicus (Rat): one group of reactions.

- factor independent urate hydroxylase: urate + O2 + H2O <=> (S)-5-hydroxyisourate + H2O2 [generic compartment 1]. Genes: Uox
- GMP reductase: GMP + NADPH + 2 H(+) <=> IMP + NADP(+) + NH4(+) [generic compartment 1]. Genes: Gmpr

Group: Oxidoreductases: acting on other nitrogenous compounds as donors (EC 1.7)
